Organism: Pseudolactococcus insecticola. Proteins placed by automatic annotation (unreviewed entries).

Sub-pathway: formate from pyruvate
Step 1 of 1: formate C-acetyltransferase (EC 2.3.1.54). Genes: pfl (Hs20B_15930, A0A6A0B8X4)
  formate + acetyl-CoA = pyruvate + CoA [RHEA:11844]

Pathway: pyruvate fermentation (fermentation) in Pseudolactococcus insecticola.
